AMP biosynthesis via de novo pathway in Rubrobacter xylanophilus

Class: Purine metabolism. Proteins placed by automatic annotation (unreviewed entries).

Sub-pathway: AMP from IMP
Step 1 of 2: adenylosuccinate synthase (EC 6.3.4.4). Genes: purA (RxyAA322_02710, A0A510HJ92)
  IMP + L-aspartate + GTP = N(6)-(1,2-dicarboxyethyl)-AMP + GDP + phosphate + 2 H(+) [RHEA:15753]
Step 2 of 2: adenylosuccinate lyase (EC 4.3.2.2). Genes: RxyAA322_02730 (A0A510HEQ3)
  N(6)-(1,2-dicarboxyethyl)-AMP = fumarate + AMP [RHEA:16853]
  (2S)-2-[5-amino-1-(5-phospho-beta-D-ribosyl)imidazole-4-carboxamido]succinate = 5-amino-1-(5-phospho-beta-D-ribosyl)imidazole-4-carboxamide + fumarate [RHEA:23920]
